Butanoate metabolism in Bacillus megaterium NCT 2
Subsystem of AGORA2 Bacillus megaterium NCT 2, a genome-scale metabolic model of Bacillus megaterium NCT 2, version 2.01. It holds 14 reactions and 29 genes.

- Acetoacetyl-CoA + Acetate <-> Acetoacetate + Acetyl-CoA in the cytosol. Acetyl-CoA:acetoacetyl-CoA transferase, reversible (EC 2.8.3.8), encoded by OEA_RS07640 and (OEA_RS09570 or OEA_RS07635).
- (R)-3-hydroxybutyrate + NAD+ <-> Acetoacetate + H+ + NADH in the cytosol. (R)-3-Hydroxybutanoate:NAD+ oxidoreductase (EC 1.1.1.30), encoded by OEA_RS16400 or OEA_RS17070.
- (R)-Acetoin + CoA + NAD+ <-> Acetaldehyde + Acetyl-CoA + H+ + NADH in the cytosol. acetoin dehydrogenase complex (EC 2.3.1.190), encoded by OEA_RS18560 and OEA_RS18565 and OEA_RS18550 and OEA_RS18555.
- Acetate + Butanoyl-CoA <-> Acetyl-CoA + Butyrate in the cytosol. Acetyl-CoA:butyrate-CoA transferase, reversible (EC 2.8.3.8), encoded by (OEA_RS07635 or OEA_RS09570) and OEA_RS07640.
- ATP + Butyrate <-> ADP + Butanoyl phosphate in the cytosol. Butyrate kinase, reversible (EC 2.7.2.7), encoded by OEA_RS05660.
- Butanoyl-CoA + phosphate <-> Butanoyl phosphate + CoA in the cytosol. Phosphate butyryltransferase (EC 2.3.1.19), encoded by OEA_RS05650.
- (S)-2-Acetolactate + H+ -> (R)-Acetoin + CO2 in the cytosol. acetolactate decarboxylase (EC 4.1.1.5), encoded by OEA_RS24140.
- R R 2 3 Butanediol + NAD+ <-> (R)-Acetoin + H+ + NADH in the cytosol. R R butanediol dehydrogenase (EC 1.1.1.4), encoded by OEA_RS18540.
- crotonoyl-CoA(4-) + H+ + NADH <-> Butanoyl-CoA + NAD+ in the cytosol. acyl-CoA dehydrogenase (butanoyl-CoA) (EC 1.3.8.1), encoded by OEA_RS23720 or OEA_RS16280 or OEA_RS02840 or OEA_RS10885 or OEA_RS01930 or OEA_RS05175 or OEA_RS12750 or OEA_RS01935.
- Hydroxymethylglutaryl-CoA -> Acetoacetate + Acetyl-CoA in the cytosol. Hydroxymethylglutaryl-CoA lyase (EC 4.1.3.4), encoded by OEA_RS23185 or OEA_RS05825.
- D-Malate + NAD+ -> CO2 + NADH + Pyruvate in the cytosol. malate decarboxylating oxidoreductase (decarboxylating) (EC 1.1.1.83), encoded by OEA_RS18345 and OEA_RS18345.
- Acetoacetyl-CoA + H+ + NADPH -> (S)-3-hydroxybutanoyl-CoA(4-) + NADP+ in the cytosol. acetoacetyl-CoA reductase reversible, encoded by OEA_RS01925 or OEA_RS16305 or OEA_RS19855.
- (S,S)-2,3-Butanediol + NAD+ <-> (S)-Acetoin + H+ + NADH in the cytosol. (S,S)-Butane-2,3-diol:NAD+ oxidoreductase (EC 1.1.1.76), encoded by OEA_RS18540.
- H2O + NADP+ + Succinic semialdehyde <-> 2 H+ + NADPH + Succinate in the cytosol. succinate-semialdehyde dehydrogenase (NADP), reversible (EC 1.2.1.16), encoded by OEA_RS07475 or OEA_RS20905.